A KEGG organism pathway
Organism: Micromonospora sagamiensis (Prokaryotes > Bacteria > Actinomycetota > Micromonospora)
Genes are placed on KEGG's reference pathway by orthology. The organism may not use every step.

Reaction sequence 1:
1) Phosphatidate => CDP-diacylglycerol. CTP + Phosphatidate <=> Diphosphate + CDP-diacylglycerol (R01799, EC 2.7.7.41). Catalysed by phosphatidate cytidylyltransferase: GCM10017556_39880.
2) CDP-diacylglycerol => Phosphatidylserine. CDP-diacylglycerol + L-Serine <=> CMP + Phosphatidylserine (R01800, EC 2.7.8.8). Catalysed by CDP-diacylglycerol---serine O-phosphatidyltransferase: GCM10017556_16680.
3) Phosphatidylserine => Phosphatidylethanolamine. Phosphatidylserine <=> Phosphatidylethanolamine + CO2 (R02055, EC 4.1.1.65). Catalysed by phosphatidylserine decarboxylase: GCM10017556_16670.

Further reactions:
* 1,2-Diacyl-sn-glycerol => Phosphatidate. ATP + 1,2-Diacyl-sn-glycerol <=> ADP + Phosphatidate (R02240, EC 2.7.1.107). Catalysed by diacylglycerol kinase (ATP): GCM10017556_49410.
* sn-Glycero-3-phosphocholine => sn-Glycerol 3-phosphate + Choline. sn-Glycero-3-phosphocholine + H2O <=> Choline + sn-Glycerol 3-phosphate (R01030, EC 3.1.4.46). Catalysed by glycerophosphoryl diester phosphodiesterase: GCM10017556_10600, GCM10017556_18600, GCM10017556_25220, GCM10017556_55110.
* sn-Glycerol 3-phosphate <=> Glycerone phosphate. sn-Glycerol 3-phosphate + NAD+ <=> Glycerone phosphate + NADH + H+ (R00842, EC 1.1.1.94). Catalysed by glycerol-3-phosphate dehydrogenase (NAD(P)+): gpsA (GCM10017556_39170).
* 1-Acyl-sn-glycerol 3-phosphate => Phosphatidate. Phosphatidate + CoA <=> 1-Acyl-sn-glycerol 3-phosphate + Acyl-CoA (R02241, EC 2.3.1.51). Catalysed by 1-acyl-sn-glycerol-3-phosphate acyltransferase: GCM10017556_07610, plsC (GCM10017556_11580).
* Glycerone phosphate => sn-Glycerol 1-phosphate. sn-Glycerol 1-phosphate + NAD+ <=> Glycerone phosphate + NADH + H+ (R05679, EC 1.1.1.261). Catalysed by glycerol-1-phosphate dehydrogenase [NAD(P)+]: GCM10017556_24950.
* Glycerone phosphate => sn-Glycerol 1-phosphate. sn-Glycerol 1-phosphate + NADP+ <=> Glycerone phosphate + NADPH + H+ (R05680, EC 1.1.1.261). Catalysed by glycerol-1-phosphate dehydrogenase [NAD(P)+]: GCM10017556_24950.
* sn-Glycerol 3-phosphate <=> Glycerone phosphate. sn-Glycerol 3-phosphate + NADP+ <=> Glycerone phosphate + NADPH + H+ (R00844, EC 1.1.1.94). Catalysed by glycerol-3-phosphate dehydrogenase (NAD(P)+): gpsA.
* sn-Glycerol 3-phosphate <=> Glycerone phosphate. sn-Glycerol 3-phosphate + FAD <=> Glycerone phosphate + FADH2 (R00848, EC 1.1.5.3). Catalysed by glycerol-3-phosphate dehydrogenase: GCM10017556_19980, glpA (GCM10017556_45140).
* sn-Glycero-3-phosphoethanolamine => Ethanolamine + sn-Glycerol 3-phosphate. sn-Glycero-3-phosphoethanolamine + H2O <=> Ethanolamine + sn-Glycerol 3-phosphate (R01470, EC 3.1.4.46). Catalysed by glycerophosphoryl diester phosphodiesterase: GCM10017556_10600, GCM10017556_18600, GCM10017556_25220, GCM10017556_55110.
* CDP-diacylglycerol => Phosphatidylglycerophosphate. CDP-diacylglycerol + sn-Glycerol 3-phosphate <=> CMP + Phosphatidylglycerophosphate (R01801, EC 2.7.8.5). Catalysed by CDP-diacylglycerol---glycerol-3-phosphate 3-phosphatidyltransferase: pgsA (GCM10017556_40640).
* CDP-diacylglycerol + Phosphatidylglycerol => Cardiolipin. Phosphatidylglycerol + CDP-diacylglycerol <=> Cardiolipin + CMP (R02030, EC 2.7.8.41). Catalysed by cardiolipin synthase (CMP-forming): GCM10017556_55450.
* Phosphatidylglycerol => Cardiolipin. 2 Phosphatidylglycerol <=> Cardiolipin + Glycerol (R07390, EC 2.7.8.-). Catalysed by cardiolipin synthase A/B: GCM10017556_08790.

The pathway described above: Glycerophospholipid metabolism - Micromonospora sagamiensis
KEGG pathway msag00564
Class: Metabolism > Lipid metabolism

Modules complete in this genome:
* Phosphatidylethanolamine (PE) biosynthesis, PA => PS => PE (M00093)
